Transferases: glycosyltransferases (EC 2.4) in the metabolic network rhea_HALSA of Halobacterium salinarum (strain ATCC 700922 / JCM 11081 / NRC-1) (Halobacterium halobium)

- ATP phosphoribosyltransferase: diphosphate + 1-(5-phospho-beta-D-ribosyl)-ATP <=> 5-phospho-alpha-D-ribose 1-diphosphate + ATP [generic compartment 1]. Genes: hisG. EC 2.4.2.17
- tRNA-guanine(15) transglycosylase: 7-cyano-7-carbaguanosine(15) in tRNA + guanine <=> guanosine(15) in tRNA + 7-cyano-7-carbaguanine [generic compartment 1]. Genes: tgtA. EC 2.4.2.48
- cysteine-dependent adenosine diphosphate thiazole synthase: [ADP-thiazole synthase]-L-cysteine + NAD(+) + glycine <=> [ADP-thiazole synthase]-dehydroalanine + nicotinamide + ADP-5-ethyl-4-methylthiazole-2-carboxylate + 3 H2O [generic compartment 1]. Genes: VNG_RS10185. EC 2.4.2.60
- orotate phosphoribosyltransferase: orotidine 5'-phosphate + diphosphate <=> 5-phospho-alpha-D-ribose 1-diphosphate + orotate [generic compartment 1]. Genes: pyrE. EC 2.4.2.10
- anthranilate phosphoribosyltransferase: diphosphate + N-(5-phospho-beta-D-ribosyl)anthranilate <=> 5-phospho-alpha-D-ribose 1-diphosphate + anthranilate [generic compartment 1]. Genes: trpD. EC 2.4.2.18
- uracil phosphoribosyltransferase: diphosphate + UMP <=> 5-phospho-alpha-D-ribose 1-diphosphate + uracil [generic compartment 1]. Genes: upp. EC 2.4.2.9
